Sulfur relay system - Camelus ferus (Wild Bactrian camel)
KEGG pathway cfr04122
Organism: Camelus ferus (Wild Bactrian camel) (Eukaryotes > Animals > Mammals > Artiodactyla)
Genes are placed on KEGG's reference pathway by orthology. The organism may not use every step.
Class: Genetic Information Processing > Folding, sorting and degradation

[Interactions and regulation (reference wiring, genes placed by orthology)]
  NFS1 activates MPST/TST.
  MPST/TST activates MOCS3.
  CTU1/116666007 [CTU1] activates CTU2.
  NFS1 activates MOCS3.
  URM1 activates MOCS3.
  MOCS2 binds MOCS3.

[Genes]
  MPST (102503790): 3-mercaptopyruvate sulfurtransferase isoform X1 [K01011; EC 2.8.1.1, 2.8.1.2]
  TST (102520069): thiosulfate sulfurtransferase [K01011; EC 2.8.1.1, 2.8.1.2]
  MOCS2 (102523167): molybdopterin synthase catalytic subunit [K03635; EC 2.8.1.12]
  NFS1 (102514245): cysteine desulfurase, mitochondrial [K04487; EC 2.8.1.7]
  MOCS3 (102515205): adenylyltransferase and sulfurtransferase MOCS3 [K11996; EC 2.7.7.80, 2.8.1.11]
  URM1 (102510844): ubiquitin related modifier 1 [K12161]
  116666007: cytoplasmic tRNA 2-thiolation protein 1 [K14168; EC 2.7.7.-]
  CTU1 (116666009): cytoplasmic tRNA 2-thiolation protein 1 [K14168; EC 2.7.7.-]
  CTU2 (102516730): cytoplasmic tRNA 2-thiolation protein 2 [K14169]
